Organism: Eucalyptus grandis
Source: MapMan bin assignment (PLAZA 5.0)

Genes assigned to this bin (9):
- LOC104443408 (solute carrier family 35 member F1)
- LOC104453400 (hypothetical protein)
- LOC104425653 (solute carrier family 35 member F2)
- LOC104425744 (thiamine-repressible mitochondrial transport protein THI74)
- LOC104425747 (thiamine-repressible mitochondrial transport protein THI74)
- LOC104437656 (thiamine-repressible mitochondrial transport protein THI74)
- LOC104438214 (solute carrier family 35 member F2)
- LOC104437098 (uncharacterized vacuolar membrane protein YML018C)
- LOC104436235 (uncharacterized transporter C405.03c)

MapMan bin: Solute transport > carrier-mediated transport > DMT superfamily > solute transporter (TPPT)
Identifier: 24.2.1.7
Parent bin: Solute transport > carrier-mediated transport > DMT superfamily
